A KEGG organism pathway
Organism: Pistricoccus aurantiacus (Prokaryotes > Bacteria > other Gammaproteobacteria > Pistricoccus)
Genes are placed on KEGG's reference pathway by orthology. The organism may not use every step.

Interactions and regulation (reference wiring, genes placed by orthology):
Nitrate/Nitrite is linked to FGL86_16570 [narX] (relation type not given).
FGL86_16570 [narX] activates narL by phosphorylation.
narL represses expression of frdA, FGL86_14170 [frdB], FGL86_14175 [frdC] and FGL86_14180 [frdD].
narL induces expression of FGL86_16560 [narG], narH, narJ and narI.
FGL86_01330 [rstB] activates FGL86_01335 [rstA] by phosphorylation.
FGL86_00615 [cpxR] induces expression of FGL86_14255 [degP].
L-Noradrenaline/L-Adrenaline activates FGL86_03705 [qseC]/FGL86_10695 [qseC].
FGL86_03705 [qseC]/FGL86_10695 [qseC] activates FGL86_03710 [qseB]/FGL86_10690 [qseB] by phosphorylation.
FGL86_03710 [qseB]/FGL86_10690 [qseB] induces expression of FGL86_15085 [fliC], FGL86_14990 [fliA], motA/FGL86_11940 [motA], flhD and flhC.
FGL86_01645 [tctE] activates FGL86_01650 [tctD] by phosphorylation.
FGL86_01650 [tctD] induces expression of FGL86_01665 [tctA]/FGL86_09050 [tctA]/FGL86_15450 [tctA], FGL86_01660 [tctB]/FGL86_15455 [tctB] and FGL86_01655 [tctC]/FGL86_09040 [tctC]/FGL86_15460 [tctC].
Nitrogen is linked to FGL86_02820 [glnL] (relation type not given).
FGL86_02820 [glnL] activates ntrC by phosphorylation.
ntrC induces expression of FGL86_02100 [glnA] group (FGL86_02100 [glnA], FGL86_02135 [glnA], FGL86_02180 [glnA], FGL86_02830 [glnA]).
FGL86_14785 [rpoN] induces expression of FGL86_15125 [pilA].
L-Noradrenaline/L-Adrenaline is linked to FGL86_03705 [qseC]/FGL86_10695 [qseC] (relation type not given).
FGL86_03705 [qseC]/FGL86_10695 [qseC] indirectly activates FGL86_01690 [glrK].
FGL86_01690 [glrK] activates the complex of glrR + FGL86_14785 [rpoN] by phosphorylation.
The complex of cheA + FGL86_10580 [tsr] group (FGL86_10580 [tsr], FGL86_03375 [mcp], FGL86_04755 [mcp], FGL86_08835 [mcp], FGL86_11965 [mcp]) + FGL86_15025 [cheW] activates cheY and FGL86_15015 [cheB] by phosphorylation.
FGL86_15015 [cheB] inhibits FGL86_10580 [tsr] group by demethylation.
FGL86_15020 [cheR] activates FGL86_10580 [tsr] group by methylation.
FGL86_13140 [regB] activates FGL86_13135 [regA] by phosphorylation.
FGL86_13135 [regA] induces expression of petA, FGL86_14675 [CYTB], FGL86_14670 [CYC1], ccoN/FGL86_03505 [ccoN]/FGL86_07535 [ccoN], ccoO/FGL86_03500 [ccoO]/FGL86_07530 [ccoO], FGL86_08155 [ccoQ], ccoP, FGL86_12290 [cydA] and cydB.
flgM inhibits FGL86_14990 [fliA].

Genes:
phoB (FGL86_06585): phosphate regulon transcriptional regulatory protein PhoB [K07657]
FGL86_06560: PstS family phosphate ABC transporter substrate-binding protein [K02040]
FGL86_00615: response regulator transcription factor [K07662]
FGL86_01330: HAMP domain-containing protein [K07639; EC 2.7.13.3]
FGL86_01335: response regulator [K07661]
FGL86_14255: DegQ family serine endoprotease [K04771; EC 3.4.21.107]
FGL86_00215: TolC family protein [K07796]
FGL86_00220: efflux RND transporter periplasmic adaptor subunit [K07798]
FGL86_00225: efflux RND transporter permease subunit [K07787]
FGL86_03705: HAMP domain-containing protein [K07645; EC 2.7.13.3]
FGL86_10695: HAMP domain-containing protein [K07645; EC 2.7.13.3]
FGL86_03710: response regulator transcription factor [K07666]
FGL86_10690: response regulator transcription factor [K07666]
flhD (FGL86_15050): flagellar transcriptional regulator FlhD [K02403]
flhC (FGL86_15045): flagellar transcriptional regulator FlhC [K02402]
FGL86_15085: FliC/FljB family flagellin [K02406]
FGL86_14990: RNA polymerase sigma factor FliA [K02405]
FGL86_11940: chemotaxis protein MotA [K02556]
motA (FGL86_15040): flagellar motor stator protein MotA [K02556]
FGL86_01645: sensor histidine kinase [K07649; EC 2.7.13.3]
FGL86_01650: response regulator [K07774]
FGL86_01665: tripartite tricarboxylate transporter permease [K07793]
FGL86_09050: tripartite tricarboxylate transporter permease [K07793]
FGL86_15450: tripartite tricarboxylate transporter permease [K07793]
FGL86_01660: tripartite tricarboxylate transporter TctB family protein [K07794]
FGL86_15455: tripartite tricarboxylate transporter TctB family protein [K07794]
FGL86_01655: tripartite tricarboxylate transporter substrate binding protein [K07795]
FGL86_09040: tripartite tricarboxylate transporter substrate binding protein [K07795]
FGL86_15460: tripartite tricarboxylate transporter substrate binding protein [K07795]
FGL86_12985: heme A synthase [K02259; EC 1.17.99.9]
dnaA (FGL86_04270): chromosomal replication initiator protein DnaA [K02313]
mprF (FGL86_10730): bifunctional lysylphosphatidylglycerol flippase/synthetase MprF [K14205; EC 2.3.2.3]
FGL86_03685: M15 family metallopeptidase [K08641; EC 3.4.13.22]
FGL86_06530: NAD-dependent malic enzyme [K00027; EC 1.1.1.38]
FGL86_16570: HAMP domain-containing protein [K07673; EC 2.7.13.3]
narL (FGL86_16575): two-component system response regulator NarL [K07684]
FGL86_16560: nitrate reductase subunit alpha [K00370; EC 1.7.5.1, 1.7.99.-]
narH (FGL86_16555): nitrate reductase subunit beta [K00371; EC 1.7.5.1, 1.7.99.-]
narI (FGL86_16545): respiratory nitrate reductase subunit gamma [K00374; EC 1.7.5.1, 1.7.99.-]
narJ (FGL86_16550): nitrate reductase molybdenum cofactor assembly chaperone [K00373]
frdA (FGL86_14165): fumarate reductase (quinol) flavoprotein subunit [K00244; EC 1.3.5.1]
FGL86_14170: succinate dehydrogenase/fumarate reductase iron-sulfur subunit [K00245; EC 1.3.5.1]
FGL86_14175: fumarate reductase subunit C [K00246]
FGL86_14180: fumarate reductase subunit D [K00247]
csrA (FGL86_01895): carbon storage regulator CsrA [K03563]
FGL86_06625: [protein-PII] uridylyltransferase [K00990; EC 2.7.7.59]
FGL86_02820: nitrogen regulation protein NR(II) [K07708; EC 2.7.13.3]
ntrC (FGL86_02815): nitrogen regulation protein NR(I) [K07712]
FGL86_02100: glutamine synthetase [K01915; EC 6.3.1.2]
FGL86_02135: hypothetical protein [K01915; EC 6.3.1.2]
FGL86_02180: glutamine synthetase [K01915; EC 6.3.1.2]
FGL86_02830: glutamate--ammonia ligase [K01915; EC 6.3.1.2]
FGL86_05440: sigma-54-dependent Fis family transcriptional regulator [K07713]
FGL86_07375: short-chain fatty acid transporter [K02106]
FGL86_05410: acetyl-CoA C-acetyltransferase [K00626; EC 2.3.1.9]
FGL86_10985: acetyl-CoA C-acyltransferase [K00626; EC 2.3.1.9]
FGL86_14785: RNA polymerase factor sigma-54 [K03092]
FGL86_15125: pilin [K02650]
FGL86_01690: two-component sensor histidine kinase [K07711; EC 2.7.13.3]
glrR (FGL86_01680): two-component system response regulator GlrR [K07715]
FGL86_15020: chemotaxis protein CheR [K00575; EC 2.1.1.80]
FGL86_03375: HAMP domain-containing protein [K03406]
FGL86_04755: HAMP domain-containing protein [K03406]
FGL86_08835: HAMP domain-containing protein [K03406]
FGL86_11965: PAS domain S-box protein [K03406]
FGL86_10580: HAMP domain-containing protein [K05874]
FGL86_15025: chemotaxis protein CheW [K03408]
cheA (FGL86_15030): chemotaxis protein CheA [K03407; EC 2.7.13.3]
cheY (FGL86_15010): chemotaxis protein CheY [K03413]
FGL86_15015: chemotaxis response regulator protein-glutamate methylesterase [K03412; EC 3.1.1.61, 3.5.1.44]
FGL86_00015: TRAP transporter substrate-binding protein [K11688]
FGL86_00020: TRAP transporter substrate-binding protein [K11688]
FGL86_00725: TRAP transporter substrate-binding protein DctP [K11688]
FGL86_01860: TRAP transporter substrate-binding protein [K11688]
FGL86_04035: TRAP transporter substrate-binding protein [K11688]
FGL86_04930: C4-dicarboxylate ABC transporter substrate-binding protein [K11688]
FGL86_07215: TRAP transporter substrate-binding protein [K11688]
FGL86_17605: TRAP transporter substrate-binding protein [K11688]
FGL86_00010: TRAP transporter small permease [K11689]
FGL86_00720: TRAP transporter small permease [K11689]
FGL86_01865: TRAP transporter small permease [K11689]
FGL86_04940: TRAP transporter small permease [K11689]
FGL86_05045: TRAP transporter small permease subunit [K11689]
FGL86_07220: TRAP transporter small permease subunit [K11689]
FGL86_17600: TRAP transporter small permease [K11689]
FGL86_00005: TRAP transporter large permease [K11690]
FGL86_00715: TRAP transporter large permease [K11690]
FGL86_01870: TRAP transporter large permease subunit [K11690]
FGL86_04935: TRAP transporter large permease [K11690]
FGL86_05040: TRAP transporter large permease subunit [K11690]
FGL86_07225: TRAP transporter large permease subunit [K11690]
FGL86_17595: TRAP transporter large permease subunit [K11690]
ttrA (FGL86_00425): tetrathionate reductase subunit TtrA [K08357]
FGL86_00415: 4Fe-4S dicluster domain-containing protein [K08358]
FGL86_00420: tetrathionate reductase [K08359]
FGL86_13140: HAMP domain-containing histidine kinase [K15011; EC 2.7.13.3]
FGL86_13135: response regulator transcription factor [K15012]
petA (FGL86_14680): ubiquinol-cytochrome c reductase iron-sulfur subunit [K00411; EC 7.1.1.8]
FGL86_14675: cytochrome bc complex cytochrome b subunit [K00412]
FGL86_14670: cytochrome c1 [K00413]
FGL86_03505: cytochrome oxidase subunit I [K00404; EC 7.1.1.9]
FGL86_07535: hypothetical protein [K00404; EC 7.1.1.9]
ccoN (FGL86_08165): cytochrome-c oxidase, cbb3-type subunit I [K00404; EC 7.1.1.9]
FGL86_03500: cytochrome c [K00405]
FGL86_07530: cytochrome-c oxidase [K00405]
ccoO (FGL86_08160): cytochrome-c oxidase, cbb3-type subunit II [K00405]
FGL86_08155: cbb3-type cytochrome c oxidase subunit 3 [K00407]
ccoP (FGL86_08150): cytochrome-c oxidase, cbb3-type subunit III [K00406]
FGL86_12290: cytochrome ubiquinol oxidase subunit I [K00425; EC 7.1.1.7]
cydB (FGL86_12295): cytochrome d ubiquinol oxidase subunit II [K00426; EC 7.1.1.7]
FGL86_09475: TolC family outer membrane protein [K12340]
FGL86_09600: TolC family outer membrane protein [K12340]
FGL86_16760: TolC family protein [K12340]
FGL86_12050: polysaccharide export protein Wza [K01991]
FGL86_12055: low molecular weight phosphotyrosine protein phosphatase [K25307; EC 3.1.3.48]
FGL86_14475: low molecular weight phosphotyrosine protein phosphatase [K25307; EC 3.1.3.48]
FGL86_12060: polysaccharide biosynthesis tyrosine autokinase [K16692; EC 2.7.10.3]
FGL86_14010: polysaccharide biosynthesis tyrosine autokinase [K16692; EC 2.7.10.3]
FGL86_11180: UDP-N-acetylglucosamine 2-epimerase (non-hydrolyzing) [K01791; EC 5.1.3.14]
wecC (FGL86_11185): UDP-N-acetyl-D-mannosamine dehydrogenase [K02472; EC 1.1.1.336]
FGL86_17355: response regulator [K20975; EC 2.7.13.3]
flgM (FGL86_11805): flagellar biosynthesis anti-sigma factor FlgM [K02398]

Name of this pathway: Two-component system - Pistricoccus aurantiacus
KEGG pathway paur02020
Class: Environmental Information Processing > Signal transduction

Two-component signal transduction systems enable bacteria to sense, respond, and adapt to changes in their environment or in their intracellular state. Each two-component system consists of a sensor protein-histidine kinase (HK) and a response regulator (RR). In the prototypical two-component pathway, the sensor HK phosphorylates its own conserved His residue in response to a signal(s) in the environment. Subsequently, the phosphoryl group of HK is transferred onto a specific Asp residue on the RR. The activated RR can then effect changes in cellular physiology, often by regulating gene expression. Two-component pathways thus often enable cells to sense and respond to stimuli by inducing changes in transcription.
